A KEGG organism pathway
Organism: Thiopseudomonas alkaliphila (Prokaryotes > Bacteria > other Gammaproteobacteria > Thiopseudomonas)
Derived from the reference map by orthology, which does not show that the pathway is active here.

## Reaction sequence 1
(1) D-Fructose 6-phosphate => D-Glucosamine 6-phosphate. L-Glutamine + D-Fructose 6-phosphate <=> L-Glutamate + D-Glucosamine 6-phosphate (R00768, EC 2.6.1.16). Catalysed by glutamine---fructose-6-phosphate transaminase (isomerizing): AKN87_08580.
(2) D-Glucosamine 6-phosphate <=> alpha-D-Glucosamine 1-phosphate. alpha-D-Glucosamine 1-phosphate <=> D-Glucosamine 6-phosphate (R02060, EC 5.4.2.10). Catalysed by phosphoglucosamine mutase: glmM (AKN87_11600).
(3) alpha-D-Glucosamine 1-phosphate => N-Acetyl-alpha-D-glucosamine 1-phosphate. Acetyl-CoA + alpha-D-Glucosamine 1-phosphate <=> CoA + N-Acetyl-alpha-D-glucosamine 1-phosphate (R05332, EC 2.3.1.157). Catalysed by bifunctional UDP-N-acetylglucosamine pyrophosphorylase / glucosamine-1-phosphate N-acetyltransferase: glmU (AKN87_08785).
(4) N-Acetyl-alpha-D-glucosamine 1-phosphate => UDP-N-acetyl-alpha-D-glucosamine. UTP + N-Acetyl-alpha-D-glucosamine 1-phosphate <=> Diphosphate + UDP-N-acetyl-alpha-D-glucosamine (R00416, EC 2.7.7.23). Catalysed by bifunctional UDP-N-acetylglucosamine pyrophosphorylase / glucosamine-1-phosphate N-acetyltransferase: glmU.
(5) UDP-N-acetyl-alpha-D-glucosamine => UDP-N-acetyl-3-(1-carboxyvinyl)-D-glucosamine. Phosphoenolpyruvate + UDP-N-acetyl-alpha-D-glucosamine <=> UDP-N-acetyl-3-(1-carboxyvinyl)-D-glucosamine + Orthophosphate (R00660, EC 2.5.1.7). Catalysed by UDP-N-acetylglucosamine 1-carboxyvinyltransferase: AKN87_03310.
(6) UDP-N-acetyl-3-(1-carboxyvinyl)-D-glucosamine => UDP-N-acetylmuramate. UDP-N-acetylmuramate + NAD+ <=> UDP-N-acetyl-3-(1-carboxyvinyl)-D-glucosamine + NADH + H+ (R03191, EC 1.3.1.98). Catalysed by UDP-N-acetylmuramate dehydrogenase: AKN87_04235. Alternatively: UDP-N-acetylmuramate + NADP+ <=> UDP-N-acetyl-3-(1-carboxyvinyl)-D-glucosamine + NADPH + H+ (R03192, EC 1.3.1.98). Catalysed by UDP-N-acetylmuramate dehydrogenase: AKN87_04235.

## Reaction sequence 2
(1) 1,6-Anhydro-N-acetyl-beta-muramate => N-Acetylmuramic acid 6-phosphate. ATP + 1,6-Anhydro-N-acetyl-beta-muramate + H2O <=> ADP + N-Acetylmuramic acid 6-phosphate (R12755, EC 2.7.1.170). Catalysed by anhydro-N-acetylmuramic acid kinase: AKN87_09860.
(2) N-Acetylmuramic acid 6-phosphate => N-Acetylmuramate. N-Acetylmuramic acid 6-phosphate + H2O <=> N-Acetylmuramate + Orthophosphate (R11785, EC 3.1.3.105). Catalysed by N-acetyl-D-muramate 6-phosphate phosphatase: AKN87_02250.
(3) N-Acetylmuramate => N-Acetylmuramic acid alpha-1-phosphate. N-Acetylmuramate + ATP <=> N-Acetylmuramic acid alpha-1-phosphate + ADP (R11024, EC 2.7.1.221). Catalysed by N-acetylmuramate 1-kinase: AKN87_06655.
(4) N-Acetylmuramic acid alpha-1-phosphate => UDP-N-acetylmuramate. N-Acetylmuramic acid alpha-1-phosphate + UTP <=> UDP-N-acetylmuramate + Diphosphate (R11025, EC 2.7.7.99). Catalysed by N-acetyl-alpha-D-muramate 1-phosphate uridylyltransferase: AKN87_06650.

## Reaction sequence 3
(1) UDP-glucose => UDP-glucuronate. UDP-glucose + H2O + 2 NAD+ <=> UDP-glucuronate + 2 NADH + 2 H+ (R00286, EC 1.1.1.22). Catalysed by UDPglucose 6-dehydrogenase: AKN87_11430.
(2) UDP-glucuronate <=> UDP-D-galacturonate (R01385, EC 5.1.3.6). Catalysed by UDP-glucuronate 4-epimerase: AKN87_11425.

## Reaction sequence 4 (genes listed for only part of it)
(1) alpha-D-Glucose => alpha-D-Glucose 6-phosphate. Reaction R01786 or R02189. No gene is listed for this step.
(2) alpha-D-Glucose 6-phosphate <=> D-Glucose 1-phosphate. D-Glucose 1-phosphate <=> alpha-D-Glucose 6-phosphate (R00959, EC 5.4.2.2). Catalysed by phosphomannomutase / phosphoglucomutase: AKN87_07630.
(3) D-Glucose 1-phosphate <=> UDP-glucose. UTP + D-Glucose 1-phosphate <=> Diphosphate + UDP-glucose (R00289, EC 2.7.7.9). Catalysed by UTP--glucose-1-phosphate uridylyltransferase: AKN87_03905.

## Further reactions
- D-Mannose 6-phosphate <=> D-Mannose 1-phosphate (R01818, EC 5.4.2.8). Catalysed by phosphomannomutase / phosphoglucomutase: AKN87_07630.
- UDP-glucose <=> UDP-alpha-D-galactose (R00291, EC 5.1.3.2). Catalysed by UDP-glucose 4-epimerase: AKN87_09730.
- D-Glucosamine 6-phosphate => D-Fructose 6-phosphate. D-Glucosamine 6-phosphate + H2O <=> D-Fructose 6-phosphate + Ammonia (R00765, EC 3.5.99.6). Catalysed by glucosamine-6-phosphate deaminase: AKN87_01155.
- UDP-N-acetyl-alpha-D-glucosamine <=> UDP-N-acetyl-D-galactosamine (R00418, EC 5.1.3.7). Catalysed by UDP-N-acetylglucosamine/UDP-N-acetyl-alpha-D-glucosaminouronate 4-epimerase: AKN87_11385.
- N-Acetyl-D-glucosamine => N-Acetyl-alpha-D-glucosamine 1-phosphate. N-Acetyl-D-glucosamine + ATP <=> N-Acetyl-alpha-D-glucosamine 1-phosphate + ADP (R08968, EC 2.7.1.162, 2.7.1.-). Catalysed by N-acetylmuramate 1-kinase: AKN87_06655.
- Chitobiose => N-Acetyl-D-glucosamine. Chitobiose + H2O <=> 2 N-Acetyl-D-glucosamine (R00022, EC 3.2.1.52). Catalysed by beta-N-acetylhexosaminidase: AKN87_00980.
- alpha-D-Glucose 6-phosphate <=> beta-D-Fructose 6-phosphate (R02740, EC 5.3.1.9). Catalysed by glucose-6-phosphate isomerase: AKN87_05865.
- alpha-D-Glucose 6-phosphate <=> D-Fructose 6-phosphate (R13199, EC 5.3.1.9). Catalysed by glucose-6-phosphate isomerase: AKN87_05865.

## Other genes on the map
- AKN87_11380: Vi polysaccharide biosynthesis protein VipA/TviB [K02474; EC 1.1.1.136, 1.1.1.-]
- AKN87_09010: CDP-6-deoxy-delta-3,4-glucoseen reductase [K00523; EC 1.17.1.1]

Name of this pathway: Amino sugar and nucleotide sugar metabolism - Thiopseudomonas alkaliphila
KEGG pathway pbb00520
Class: Metabolism > Glycan biosynthesis and metabolism

## Modules complete in this genome
- UDP-GlcNAc biosynthesis, prokaryotes, Fru-6P => UDP-GlcNAc (M00909)
- UDP-MurNAc biosynthesis, Fru-6P => UDP-MurNAc (M00995)
- UDP-GlcA/GalA biosynthesis, UDP-Glc => UDP-GlcA => UDP-GalA (M00999)
- UDP-MurNAc biosynthesis, anhMurNAc => UDP-MurNAc (M00996)
